D-galactonate degradation in Xenorhabdus ishibashii

Class: Carbohydrate acid metabolism. Proteins placed by automatic annotation (unreviewed entries).

Sub-pathway: D-glyceraldehyde 3-phosphate and pyruvate from D-galactonate
Step 1 of 3: galactonate dehydratase (EC 4.2.1.6). Genes: dgoD (Xish_03304, A0A2D0K9M6)
  D-galactonate = 2-dehydro-3-deoxy-D-galactonate + H2O [RHEA:18649]
